cholesterol biosynthesis (diatoms) in Scytosiphon promiscuus
Subsystem of fwgem Scytosiphon promiscuus MALE, a genome-scale metabolic model of Scytosiphon promiscuus. It holds 5 reactions and 11 genes.

1. sterol,NADPH:oxygen oxidoreductase (14-methyl cleaving) (RXN-11881)
   3 dioxygen + 3 a reduced [NADPH-hemoprotein reductase] + 4α,14α-dimethyl-5α-cholesta-8,24-dien-3β-ol => 4 H2O + 3 an oxidized [NADPH-hemoprotein reductase] + H+ + 4α-methyl-5α-cholesta-8,14,24-trien-3β-ol + formate  (cytosol)
   Genes: (S_promiscuus_M_contig9_19111_1) or (S_promiscuus_M_contig45_13662_1 and S_promiscuus_M_contig48_14039_1 and S_promiscuus_M_contig48_14038_1)

2. sterol,NADPH:oxygen oxidoreductase (14-methyl cleaving) (RXN-11878)
   4α-methyl-5α-cholesta-8,14,24-trien-3β-ol + NADPH + H+ => 4α-methyl-zymosterol + NADP+  (cytosol)
   Genes: (S_promiscuus_M_contig48_14010_1) or (S_promiscuus_M_contig2_4766_1)

3. 4-methylsterol monooxygenase (RXN-13709)
   4α-methyl-zymosterol + 3 dioxygen + 6 a ferrocytochrome b5 + 5 H+ => 4α-carboxy-5α-cholesta-8,24-dien-3β-ol + 6 a ferricytochrome b5 + 4 H2O  (cytosol)
   Genes: S_promiscuus_M_contig28_8262_1

4. RXN-11887
   5α-cholesta-7,24-dien-3β-ol + 2 a ferrocytochrome b5 + dioxygen + 2 H+ => 7-dehydrodesmosterol + 2 a ferricytochrome b5 + 2 H2O  (cytosol)
   Genes: (S_promiscuus_M_contig10_1211_1) or (S_promiscuus_M_contig2_4810_1)

5. RXN66-27
   7-dehydrodesmosterol + NADPH + H+ => desmosterol + NADP+  (cytosol)
   Genes: (S_promiscuus_M_contig6_16077_1) or (S_promiscuus_M_contig8_18228_1)

Genes: S_promiscuus_M_contig48_14010_1, S_promiscuus_M_contig2_4766_1, S_promiscuus_M_contig9_19111_1, S_promiscuus_M_contig45_13662_1, S_promiscuus_M_contig48_14039_1, S_promiscuus_M_contig48_14038_1, S_promiscuus_M_contig10_1211_1, S_promiscuus_M_contig2_4810_1, S_promiscuus_M_contig28_8262_1, S_promiscuus_M_contig6_16077_1, S_promiscuus_M_contig8_18228_1